Organism: Halosimplex rubrum R27, genome GCF_013415885.1 (Euryarchaeota); 11 of 12 orthologous groups of one pathway present.

- ModA, ABC-type molybdate transport system, periplasmic component (COG0725): HZS55_RS15040 (WP_179908405.1, 317 aa)
- ModB, ABC-type molybdate transport system, permease component (COG4149): HZS55_RS15035 (WP_179908404.1, 265 aa)
- ModC, ABC-type molybdate transport system, ATPase component (COG4148): HZS55_RS15045 (WP_179908406.1, 234 aa)
- MoaA, GTP 3',8-cyclase MoaA (COG2896; EC 4.1.99.22): HZS55_RS19175 (WP_246308304.1, 362 aa)
- MoaC, Molybdenum cofactor biosynthesis enzyme MoaC (COG0315; EC 4.6.1.17): HZS55_RS10095 (WP_179911551.1, 177 aa)
- MoaE, Molybdopterin synthase catalytic subunit MoaE (COG0314; EC 2.8.1.12): HZS55_RS10725 (WP_179911664.1, 277 aa)
- MoaD, Molybdopterin synthase sulfur carrier subunit MoaD (COG1977; EC 2.8.1.12): HZS55_RS02225 (WP_179910136.1, 91 aa)
- MobA, Molybdopterin-guanine dinucleotide biosynthesis protein A (COG0746; EC 2.7.7.77): HZS55_RS01895 (WP_179910075.1, 189 aa), HZS55_RS10720 (WP_179911663.1, 234 aa)
- MobB, Molybdopterin-guanine dinucleotide biosynthesis adapter protein (COG1763): HZS55_RS10725 (WP_179911664.1, 277 aa)
- ThiF, Molybdopterin biosynthesis adenylyltransferase (COG0476; EC 2.7.7.80): HZS55_RS04935 (WP_179910622.1, 271 aa), HZS55_RS14020 (WP_179908250.1, 644 aa)
- MoeA, Molybdopterin Mo-transferase (COG0303; EC 2.10.1.1): HZS55_RS10750 (WP_179911669.1, 397 aa), HZS55_RS18290 (WP_179908995.1, 413 aa), HZS55_RS18295 (WP_179908996.1, 677 aa)
Not found in this genome: MoaB (COG0521)

Pathway or system: Molybdopterin biosynthesis.
